MapMan bin: Vesicle trafficking > endocytic trafficking > ubiquitylated cargo adaptation > cargo deubiquitination > deubiquitinase recruiting protein (BRO1)
Species: Malus domestica
Database: MapMan bin assignment (PLAZA 5.0)
Identifier: 22.4.3.2.2
Parent bin: Vesicle trafficking > endocytic trafficking > ubiquitylated cargo adaptation > cargo deubiquitination

Genes assigned to this bin (2):
- MD13G1031100
- MD16G1033300
